Methylglyoxal degradation in Sphenodon punctatus

Class: Secondary metabolite metabolism. Proteins placed by automatic annotation (unreviewed entries).

Sub-pathway: (R)-lactate from methylglyoxal
Step 1 of 2: lactoylglutathione lyase (EC 4.4.1.5). Genes: ENSSPUG00000000764.1 (A0A8D0G5E0)
  (R)-S-lactoylglutathione = methylglyoxal + glutathione [RHEA:19069]
